Organism: Cellulomonas humilata. Proteins placed by automatic annotation (unreviewed entries).

Sub-pathway: sirohydrochlorin from precorrin-2
Step 1 of 1: precorrin-2 dehydrogenase (EC 1.3.1.76). Genes: cobA (HP550_11500, A0A7Y6DXQ1)
  precorrin-2 + NAD(+) = sirohydrochlorin + NADH + 2 H(+) [RHEA:15613]

Pathway: siroheme biosynthesis (porphyrin-containing compound metabolism) in Cellulomonas humilata.
